# Phytohormone action > signalling peptides > NCRP (non-cysteine-rich-peptide) category > CIF-peptide activity

Organism: Tripterygium wilfordii
Source: MapMan bin assignment (PLAZA 5.0)

Phytohormone action > signalling peptides > NCRP (non-cysteine-rich-peptide) category > CIF-peptide activity > TWS-precursor polypeptide (TWS1) (2):
TWI12G0116, TWI56G0562

Phytohormone action > signalling peptides > NCRP (non-cysteine-rich-peptide) category > CIF-peptide activity > CIF-precursor polypeptide (2):
TWI31G1476, TWI79G1416

Phytohormone action > signalling peptides > NCRP (non-cysteine-rich-peptide) category > CIF-peptide activity > CIF/TWS1-peptide receptor (GSO) (3):
- TWI15G0373
- TWI39G0990
- TWI38G2399

Identifier: 11.10.1.4
Parent bin: Phytohormone action > signalling peptides > NCRP (non-cysteine-rich-peptide) category
Child terms with annotated genes: Phytohormone action > signalling peptides > NCRP (non-cysteine-rich-peptide) category > CIF-peptide activity > TWS-precursor polypeptide (TWS1) (2); Phytohormone action > signalling peptides > NCRP (non-cysteine-rich-peptide) category > CIF-peptide activity > CIF-precursor polypeptide (2); Phytohormone action > signalling peptides > NCRP (non-cysteine-rich-peptide) category > CIF-peptide activity > CIF/TWS1-peptide receptor (GSO) (3)
